AGORA2 Eubacterium desmolans ATCC 43058: Glyoxylate and dicarboxylate metabolism
Organism: Eubacterium desmolans ATCC 43058
7 reactions and 9 genes.

- CO2 + glycolaldehyde → H+ + 3-hydroxypyruvate in the cytosol. Glycoaldehyde:CO2 ligase (EC 4.1.1.40), encoded by g.241166.CDS.416.
- 3-hydroxypyruvate ⇌ 2-Hydroxy-3-oxopropanoate in the cytosol. hydroxypyruvate isomerase (EC 5.3.1.22), encoded by g.241166.CDS.1180 or g.241166.CDS.2333.
- 2-Hydroxy-3-oxopropanoate + H+ + NADH → D-glycerate + NAD+ in the cytosol. tartronate semialdehyde reductase irreversible, encoded by g.241166.CDS.1220 or g.241166.CDS.1220.
- ATP + D-glycerate → D-Glycerate 2-phosphate + ADP + H+ in the cytosol. Glycerate Kinase (EC 2.7.1.165, 2.7.1.31), encoded by g.241166.CDS.2507.
- 2-Hydroxy-3-oxopropanoate + H+ + NADPH ⇌ D-glycerate + NADP+ in the cytosol. tartronate semialdehyde reductase, NADP (EC 1.1.1.60), encoded by g.241166.CDS.1220 or g.241166.CDS.1220.
- 2-phosphonatoglycolate(3-) + H2O → glycolate + phosphate in the cytosol. Phosphoglycolate Phosphatase (EC 3.1.3.18), encoded by g.241166.CDS.2337 or g.241166.CDS.2638.
- L-tartrate → H2O + Oxaloacetate in the cytosol. L(+)-tartrate dehydratase (EC 4.2.1.32), encoded by g.241166.CDS.544 or g.241166.CDS.1755.